Protein ubiquitination in Oxyruncus cristatus

Class: Protein modification. Proteins placed by automatic annotation (unreviewed entries).

Member: small monomeric GTPase (EC 3.6.5.2). Genes: Rab40c (OXYCRI_R02469, A0A7L0ZRZ1)
  GTP + H2O = GDP + phosphate + H(+) [RHEA:19669]
Member: non-specific serine/threonine protein kinase (EC 2.7.11.1). Genes: Dcaf1 (OXYCRI_R10780, A0A7L0ZIT8)
  L-threonyl-[protein] + ATP = O-phospho-L-threonyl-[protein] + ADP + H(+) [RHEA:46608]
  L-seryl-[protein] + ATP = O-phospho-L-seryl-[protein] + ADP + H(+) [RHEA:17989]
Other members. Genes: Ubr2 (OXYCRI_R13961, A0A7L0Z4R2), Uhrf1 (OXYCRI_R05838, A0A7L0Z7C4), Klhl17 (OXYCRI_R02537, A0A7L0Z7F1), Rnf166 (OXYCRI_R13713, A0A7L0Z844), Nedd4l (OXYCRI_R05463, A0A7L0Z875), Fbxo45 (OXYCRI_R06166, A0A7L0Z892), Kctd21 (OXYCRI_R05347, A0A7L0Z8E8), March4 (OXYCRI_R11897, A0A7L0Z8Z4), Fbxo43 (OXYCRI_R14594, A0A7L0Z947), Hectd1 (OXYCRI_R06813, A0A7L0Z986), Fbxo31 (OXYCRI_R13707, A0A7L0Z9G8), Asb16 (OXYCRI_R15104, A0A7L0Z9X9), Asb14 (OXYCRI_R00424, A0A7L0ZAU2), Dtx3l_0 (OXYCRI_R01770, A0A7L0ZB37), Anapc16 (OXYCRI_R00646, A0A7L0ZCL4), Cbll1 (OXYCRI_R06775, A0A7L0ZCW4), Ubac1 (OXYCRI_R09662, A0A7L0ZD23), Rnf114 (OXYCRI_R03161, A0A7L0ZDQ7), Rnf20 (OXYCRI_R10111, A0A7L0ZEI6), Spop (OXYCRI_R09930, A0A7L0ZEM1), Fbxo5 (OXYCRI_R08185, A0A7L0ZFE9), Siah1 (OXYCRI_R02608, A0A7L0ZG23), Nmi_0 (OXYCRI_R15360, A0A7L0ZGI9), Ube4b (OXYCRI_R14077, A0A7L0ZGQ9), Cish (OXYCRI_R10779, A0A7L0ZH03), Asb3 (OXYCRI_R03915, A0A7L0ZHF0), Cul3 (OXYCRI_R12611, A0A7L0ZI63), Asb13 (OXYCRI_R11753, A0A7L0ZIL9), Asb9 (OXYCRI_R08112, A0A7L0ZIM4), Klhl3 (OXYCRI_R02508, A0A7L0ZIS4), Traf6 (OXYCRI_R14752, A0A7L0ZJG1), Asb11 (OXYCRI_R08118, A0A7L0ZJG7), Cul4a (OXYCRI_R07909, A0A7L0ZJT0), Asb6 (OXYCRI_R06965, A0A7L0ZK27), Spsb3 (OXYCRI_R02105, A0A7L0ZK33), Rnf138 (OXYCRI_R03584, A0A7L0ZL80), Rnf2 (OXYCRI_R05026, A0A7L0ZLU1), Dcaf13 (OXYCRI_R11105, A0A7L0ZMI4), Spsb1 (OXYCRI_R09827, A0A7L0ZN30), Socs6 (OXYCRI_R04210, A0A7L0ZN48), Mib1 (OXYCRI_R09193, A0A7L0ZNU7), Chfr (OXYCRI_R01215, A0A7L0ZNV0), Tiparp (OXYCRI_R10838, A0A7L0ZP81), Klhl21 (OXYCRI_R03736, A0A7L0ZPS4), Fbxo25 (OXYCRI_R02738, A0A7L0ZRU8), Socs2 (OXYCRI_R12889, A0A7L0ZSM1), Socs4 (OXYCRI_R09577, A0A7L0ZSQ4), Rad18 (OXYCRI_R07704, A0A7L0ZSU6), Spsb4 (OXYCRI_R01657, A0A7L0ZT32), Mkrn1_0 (OXYCRI_R03991, A0A7L0ZTR6), Dtx2 (OXYCRI_R07836, A0A7L0ZTR8), Rnf182_0 (OXYCRI_R02630, A0A7L0ZTY2), Ltn1_1 (OXYCRI_R00448, A0A7L0ZUG8), Ube4a (OXYCRI_R13925, A0A7L0ZUJ9), Rnf185 (OXYCRI_R08880, A0A7L0ZUN5), Klhl22 (OXYCRI_R08895, A0A7L0ZUS2), Ltn1_0 (OXYCRI_R00447, A0A7L0ZV37), Asb2 (OXYCRI_R13468, A0A7L0ZVA1), Socs7 (OXYCRI_R13190, A0A7L0ZWA0), Cbl (OXYCRI_R02250, A0A7L0ZWG8), Klhl15 (OXYCRI_R04122, A0A7L0ZWK0), Smurf1 (OXYCRI_R06517, A0A7L0ZWP6), Znrf3 (OXYCRI_R06017, A0A7L0ZX48), Uhrf2 (OXYCRI_R08081, A0A7L0ZXY1), Siah3 (OXYCRI_R02003, A0A7L0ZY41), Rnf146 (OXYCRI_R04267, A0A7L0ZYF6), Socs1_0 (OXYCRI_R03819, A0A7L0ZYM9), Socs3 (OXYCRI_R00303, A0A7L0ZYW9), Wsb1 (OXYCRI_R10656, A0A7L0ZZM9), Ubr1 (OXYCRI_R13484, A0A7L0ZZR1), Asb12 (OXYCRI_R08607, A0A7L1A051), Trip12 (OXYCRI_R02206, A0A7L1A091), Dtx3l_1 (OXYCRI_R02340, A0A7L1A0T4), Mylip (OXYCRI_R05785, A0A7L1A129), Asb1 (OXYCRI_R11735, A0A7L1A1A5), Wwp2 (OXYCRI_R07954, A0A7L1A1D5), Sh3rf3 (OXYCRI_R05713, A0A7L1A1G4), Klhl36 (OXYCRI_R11078, A0A7L1A1N1), Klhl25 (OXYCRI_R01154, A0A7L1A2J2), Asb10 (OXYCRI_R00616, A0A7L1A2T5), Mib2 (OXYCRI_R09731, A0A7L1A362), Tulp4 (OXYCRI_R06603, A0A7L1A389), Asb7 (OXYCRI_R01703, A0A7L1A3B5), Dtx4 (OXYCRI_R14710, A0A7L1A3N2), Rnf43 (OXYCRI_R00499, A0A7L1A3Q4), Fbxo32 (OXYCRI_R03680, A0A7L1A4R3), Socs5 (OXYCRI_R04866, A0A7L1A5F9), Rnf152 (OXYCRI_R05727, A0A7L1A5G4), Cblb (OXYCRI_R03392, A0A7L1A5J2), Uba6 (OXYCRI_R00323, A0A7L1A5T3), Rnf182_1 (OXYCRI_R06379, A0A7L1A611), Neurl2 (OXYCRI_R08065, A0A7L1A621), Anapc2 (OXYCRI_R12342, A0A7L1A6Y7), Wsb2 (OXYCRI_R13041, A0A7L1A737), Prpf19 (OXYCRI_R08274, A0A7L1A835), Asb4 (OXYCRI_R06086, A0A7L1A852), Asb5 (OXYCRI_R04886, A0A7L1A945), Cul4b (OXYCRI_R11853, A0A7L1AA22), Ddb1_1 (OXYCRI_R15301, A0A7L1AF73), Siah2 (OXYCRI_R09250, A0A7L1AG34), Asb18 (OXYCRI_R02871, A0A7L1AG56), Sh3rf1 (OXYCRI_R04879, A0A7L1AGT8)
